# Cyanoamino acid metabolism - Clostridium gasigenes
KEGG pathway cgas00460
Organism: Clostridium gasigenes (Prokaryotes > Bacteria > Clostridia > Clostridium)
Genes are placed on KEGG's reference pathway by orthology. The organism may not use every step.
Class: Metabolism > Metabolism of other amino acids

Reactions:
  L-Aspartate => L-Asparagine. ATP + L-Aspartate + Ammonia <=> AMP + Diphosphate + L-Asparagine (R00483, EC 6.3.1.1). Catalysed by aspartate--ammonia ligase: J1C67_00345.
  L-Asparagine => L-Aspartate. L-Asparagine + H2O <=> L-Aspartate + Ammonia (R00485, EC 3.5.1.1). Catalysed by L-asparaginase: J1C67_17425.
  Dhurrin => (S)-4-Hydroxymandelonitrile. Dhurrin + H2O <=> (S)-4-Hydroxymandelonitrile + beta-D-Glucose (R10035, EC 3.2.1.21). Catalysed by beta-glucosidase: J1C67_11850.
  Glycine <=> L-Serine. 5,10-Methylenetetrahydrofolate + Glycine + H2O <=> Tetrahydrofolate + L-Serine (R00945, EC 2.1.2.1). Catalysed by glycine hydroxymethyltransferase: J1C67_13925.
  Prunasin => Mandelonitrile. Prunasin + H2O <=> Mandelonitrile + D-Glucose (R02558, EC 3.2.1.21). Catalysed by beta-glucosidase: J1C67_11850.
  Amygdalin => Prunasin. Prunasin + D-Glucose <=> Amygdalin + H2O (R02985, EC 3.2.1.21). Catalysed by beta-glucosidase: J1C67_11850.
  Lotaustralin => (2R)-2-Hydroxy-2-methylbutanenitrile. Lotaustralin + H2O <=> (2R)-2-Hydroxy-2-methylbutanenitrile + beta-D-Glucose (R10039, EC 3.2.1.21). Catalysed by beta-glucosidase: J1C67_11850.
  Linamarin => Acetone cyanohydrin. Linamarin + H2O <=> Acetone cyanohydrin + beta-D-Glucose (R10040, EC 3.2.1.21). Catalysed by beta-glucosidase: J1C67_11850.
